L-histidine degradation into L-glutamate in Nitrospira moscoviensis

Class: Amino-acid degradation. Proteins placed by automatic annotation (unreviewed entries).

Other members. Genes: NITMOv2_4516 (A0A0K2GIX2)
